Organism: Prunus persica
Source: PpersicaCyc enzyme list, placed on PMN pathways by enzyme name (computationally predicted pathway/genome database)

Reaction steps:
1. a jasmonate + L-leucine + ATP => a jasmonoyl-L-leucine + AMP + diphosphate (EC 6.3)
   enzyme: jasmonoyl-leucine synthetase, encoded by Prupe.2G184100, Prupe.3G233900
2. a jasmonate + L-valine + ATP => a jasmonoyl-L-valine + AMP + diphosphate (EC 6.3)
   enzyme: jasmonoyl-valine synthetase, encoded by Prupe.2G184100, Prupe.3G233900
3. a jasmonate + L-isoleucine + ATP => a jasmonoyl-L-isoleucine + AMP + diphosphate (EC 6.3)
   enzyme: jasmonyl-isoleucine synthetase, encoded by Prupe.2G184100, Prupe.3G233900
   follows step 1
4. a jasmonate + L-glutamine + ATP => a jasmonoyl-glutamine + AMP + diphosphate (EC 6.3)
   no enzyme is linked to this step in the database
   follows step 1, 2

Genes (2): Prupe.2G184100, Prupe.3G233900

The pathway described above is: jasmonoyl-amino acid conjugates biosynthesis II

Identifier: PWY-6233
Synonyms: jasmonate-amino acid conjugates biosynthesis; JA-amino acid conjugates biosynthesis; jasmonic acid-amino acid conjugates biosynthesis; jasmonoyl-amino acid biosynthesis; jasmonyl-amino acid conjugates biosynthesis
Pathway class: Jasmonate Biosynthesis
Linked pathways: a jasmonate -> jasmonic acid biosynthesis; (-)-jasmonate -> jasmonic acid biosynthesis
Evidence in the reference record: computational

Summary (from the reference record of this pathway):
Jasmonates an important class of compounds related to jasmonic acid, are found throughout the plant kingdom as well as in fungi [PMID 17513307]. These compounds may participate in a number of biological processes including resistance to herbivores and some pathogens, protection against ozone, senescence, and reproductive development (reviewed in [PMID 19025383, 17513307]). Many different jasmonate precursors and jasmonate derivatives have biological activity, including jasmonyl (JA)-amino acid conjugates. Different species may have a different array of JA-amino acid conjugates, and the biological activity of each compound may differ between species. For example, jasmonyl-isoleucine (JA-Ile) has been shown to have biological activity in a number of different plants, including Arabidopsis thaliana [PMID 15258265, 18247047], Nicotiana attenuata[PMID 17273867, 17085687], Achyranthes bidentata [PMID 18812165], barley [PMID 9315685], tomato [PMID 18458331], rice [PMID 9013895] and others. In Arabidopsis thaliana, JA-Ile promotes the interaction between COI1 (an F-box) protein and the JAZ1 repressor protein. In this manner, JA-Ile is believed to help destabilize the JAZ1 repressor and thereby promote JA-responsive transcription [PMID 17637677]. COI1 and JAZ homologs have been found in other plants, such as tomato, where they also bind in a JA-Ile-dependent manner, [PMID 18458331], indicating that JA-Ile might have a similar function in other plant species. Additional studies in Arabidopsis thaliana suggest that the specific isomeric forms of the same jasmonate can have very different biological effects [PMID 19349968]. Interestingly, in Polygonum longisetum, a weed commonly found in Japan, a treatment of 100 uM JA-Ile fails to stimulate the normal JA-responsive emissions of volatile sesquiterpenes indicating that even JA-Ile may not be similarly effective in all plants. Other differences in biological activity have been observed across species for many other conjugates including JA-ACC, JA-leucine, and JA-valine. In N.attenuata, jasmonate signaling is an important part of the response to herbivory [PMID 17513307]. The level of JA as well as JA-Ile, JA-Leu, JA-Val, and JA-Gln all rise in response to wounding and treatment with oral secretions from the herbivorous tobacco hornworm. On the other hand, JA-Trp, JA-Met, and JA-ACC have not been detected in this species [PMID 17513307]. JA-Ile is involved in herbivore resistance [PMID 17085687], but JA-Val and JA-Leu do not appear to stimulate herbivore defense responses [PMID 18065562]. It is unclear whether these are storage forms of JA or catabolic intermediates. Another important phytohormone, indole-3-acetic acid (IAA), can be conjugated with several amino acids, as shown in the indole-3-acetate inactivation VIII pathway for Arabidopsis thaliana. Some of these compounds, such as IAA-aspartate are targeted for further breakdown ([PMID 9733548], (see indole-3-acetate inactivation IV), while others, such as, IAA-alanine may serve as storage forms. A family of amido hydrolases can release free, active IAA from some of these "storage" IAA conjugates [PMID 7792259, 10072397]. But, to date, no JA-amido hydrolases (that can release free JA from the amino acid conjugates) have been identified in plants. However, this enzymatic activity has been detected in the fungus, Botryodiplodia theobromae [PMID 9141491]. Further work will be required to determine the metabolic and functional fate of the "inactive" JA-amino acid conjugates identified in N. attenuata. Reduced levels of JAR4 and JAR6 transcripts lead to lower levels of JA-Ile, JA-Leu, and JA-Val, suggesting that the in vivo synthesis of these compounds requires these enzymes. JA-Gln levels are not affected in these mutants, indicating that at least one other enzyme capable of generating jasmonyl-amino acid conjugates exists in this species [PMID 17273867, 17085687].
